Organism: Oryza alta
Source: MapMan bin assignment (PLAZA 5.0)

Genes assigned to this bin (1):
- GWHGAZTO098020

MapMan bin: RNA biosynthesis > RNA polymerase II-dependent transcription > transcription co-activation > MEDIATOR complex > head module > component MED20
Identifier: 15.3.4.4.1.7
Parent bin: RNA biosynthesis > RNA polymerase II-dependent transcription > transcription co-activation > MEDIATOR complex > head module
